Prephenate biosynthesis in Penicillium nordicum

Class: Metabolic intermediate biosynthesis. Proteins placed by automatic annotation (unreviewed entries).

Sub-pathway: prephenate from chorismate
Step 1 of 1: chorismate mutase (EC 5.4.99.5). Genes: ACN38_g7986 (A0A0M8P5K9)
  chorismate = prephenate [RHEA:13897]
